C5-Branched dibasic acid metabolism - Geoalkalibacter subterraneus
KEGG pathway gsb00660
Organism: Geoalkalibacter subterraneus (Prokaryotes > Bacteria > Thermodesulfobacteriota > Geoalkalibacter)
The steps and any description are KEGG's general ones. This genome's genes are matched to them by orthology.
Class: Metabolism > Carbohydrate metabolism

## Isoleucine biosynthesis, pyruvate => 2-oxobutanoate (module M00535, partly present)
1. Pyruvate => (R)-2-Methylmalate. Reaction R07399. No gene is listed for this step.
2. (R)-2-Methylmalate <=> 2-Methylmaleate. (R)-2-Methylmalate <=> 2-Methylmaleate + H2O (R03896, EC 4.2.1.35). Catalysed by 3-isopropylmalate/(R)-2-methylmalate dehydratase large subunit: GSUB_10900; 3-isopropylmalate/(R)-2-methylmalate dehydratase small subunit: GSUB_10895.
3. 2-Methylmaleate <=> D-erythro-3-Methylmalate. 2-Methylmaleate + H2O <=> D-erythro-3-Methylmalate (R03898, EC 4.2.1.35). Catalysed by 3-isopropylmalate/(R)-2-methylmalate dehydratase large subunit: GSUB_10900; 3-isopropylmalate/(R)-2-methylmalate dehydratase small subunit: GSUB_10895.
4. D-erythro-3-Methylmalate <=> 2-Oxobutanoate. 2-Oxobutanoate + CO2 + NADH + H+ <=> D-erythro-3-Methylmalate + NAD+ (R00994, EC 1.1.1.85). Catalysed by 3-isopropylmalate dehydrogenase: GSUB_10890.

## Further reactions
Pyruvate => (S)-2-Acetolactate. (S)-2-Acetolactate + CO2 <=> 2 Pyruvate (R00226, EC 2.2.1.6). Catalysed by acetolactate synthase I/II/III large subunit: GSUB_08785, GSUB_10925, GSUB_12790; acetolactate synthase I/III small subunit: GSUB_10920.
Itaconate <=> Itaconyl-CoA. ATP + Itaconate + CoA <=> ADP + Orthophosphate + Itaconyl-CoA (R02404, EC 6.2.1.5). Catalysed by succinyl-CoA synthetase alpha subunit: GSUB_01830; succinyl-CoA synthetase beta subunit: sucC (GSUB_01825).
